Ether lipid biosynthesis in Leptobrachium leishanense

Class: Glycerolipid metabolism. Proteins placed by automatic annotation (unreviewed entries).

Member: alkylglycerone-phosphate synthase (EC 2.5.1.26). Genes: AGPS (A0A8C5R0V1)
  a long chain fatty alcohol + a 1-acylglycerone 3-phosphate = a 1-O-alkylglycerone 3-phosphate + a long-chain fatty acid + H(+) [RHEA:36171]
Member: alkylglycerone-phosphate synthase (EC 2.5.1.26). Genes: AGPS (A0A8C5R0Z3)
  a long chain fatty alcohol + a 1-acylglycerone 3-phosphate = a 1-O-alkylglycerone 3-phosphate + a long-chain fatty acid + H(+) [RHEA:36171]
  1-hexadecanoylglycerone 3-phosphate + hexadecan-1-ol = 1-O-hexadecylglycerone 3-phosphate + hexadecanoate + H(+) [RHEA:40659]
  1-hexadecanoylglycerone 3-phosphate + a long-chain fatty acid = a 1-acylglycerone 3-phosphate + hexadecanoate [RHEA:40727]
Member: alkylglycerone-phosphate synthase (EC 2.5.1.26). Genes: AGPS (A0A8C5QYQ3)
  a long chain fatty alcohol + a 1-acylglycerone 3-phosphate = a 1-O-alkylglycerone 3-phosphate + a long-chain fatty acid + H(+) [RHEA:36171]
  1-hexadecanoylglycerone 3-phosphate + a long-chain fatty acid = a 1-acylglycerone 3-phosphate + hexadecanoate [RHEA:40727]
  1-hexadecanoylglycerone 3-phosphate + hexadecan-1-ol = 1-O-hexadecylglycerone 3-phosphate + hexadecanoate + H(+) [RHEA:40659]
